Organism: Arabidopsis thaliana
Source: MapMan bin assignment (MapMan store resource 532)

Genes assigned to this bin (2):
- IWS1 (Transcription elongation factor (TFIIS) family protein)
- IWS2 (Transcription elongation factor (TFIIS) family protein)

MapMan bin: RNA biosynthesis > RNA polymerase II-dependent transcription > transcription elongation > SPT6-IWS1 transcription elongation complex > component IWS1
Identifier: 15.3.5.4.2
Parent bin: RNA biosynthesis > RNA polymerase II-dependent transcription > transcription elongation > SPT6-IWS1 transcription elongation complex
